XMP biosynthesis via de novo pathway in Polymorphospora rubra

Class: Purine metabolism. Proteins placed by automatic annotation (unreviewed entries).

Sub-pathway: XMP from IMP
Step 1 of 1: IMP dehydrogenase (EC 1.1.1.205). Genes: guaB_2 (Prubr_15130, A0A810MU32)
  IMP + NAD(+) + H2O = XMP + NADH + H(+) [RHEA:11708]
